1-deoxy-D-xylulose 5-phosphate biosynthesis in Morus alba

Class: Metabolic intermediate biosynthesis. Proteins placed by automatic annotation (unreviewed entries).

Sub-pathway: 1-deoxy-D-xylulose 5-phosphate from D-glyceraldehyde 3-phosphate and pyruvate
Step 1 of 1: 1-deoxy-D-xylulose-5-phosphate synthase (EC 2.2.1.7). Genes: A0A0M3SH25, DXS (A0A1D8KVV2)
  D-glyceraldehyde 3-phosphate + pyruvate + H(+) = 1-deoxy-D-xylulose 5-phosphate + CO2 [RHEA:12605]
